Organism: Spirodela polyrhiza
Source: MapMan bin assignment (PLAZA 5.0)

Genes assigned to this bin (5):
Spipo11G0022900, Spipo17G0013100, Spipo16G0011000, Spipo3G0062300, Spipo6G0037800

MapMan bin: RNA biosynthesis > transcriptional regulation > transcription factor (SRS)
Identifier: 15.5.45
Parent bin: RNA biosynthesis > transcriptional regulation
